Organism: Amycolatopsis rifamycinica. Proteins placed by automatic annotation (unreviewed entries).

Member: D-alanine--D-alanine ligase (EC 6.3.2.4). Genes: vanB (DV20_42525, A0A066TMA5), ddl (DV20_33665, A0A066U0M4), ddl (DV20_15780, A0A066UAT9)
  2 D-alanine + ATP = D-alanyl-D-alanine + ADP + phosphate + H(+) [RHEA:11224]
Member: UDP-N-acetylmuramate dehydrogenase (EC 1.3.1.98). Genes: murB (DV20_24340, A0A066U1P6)
  UDP-N-acetyl-alpha-D-muramate + NADP(+) = UDP-N-acetyl-3-O-(1-carboxyvinyl)-alpha-D-glucosamine + NADPH + H(+) [RHEA:12248]
Member: glutamate racemase (EC 5.1.1.3). Genes: murI (DV20_05015, A0A066UFZ4)
  L-glutamate = D-glutamate [RHEA:12813]
Member: UDP-N-acetylmuramoyl-L-alanine--D-glutamate ligase (EC 6.3.2.9). Genes: murD (DV20_27610, A0A066U421)
  UDP-N-acetyl-alpha-D-muramoyl-L-alanine + D-glutamate + ATP = UDP-N-acetyl-alpha-D-muramoyl-L-alanyl-D-glutamate + ADP + phosphate + H(+) [RHEA:16429]
Member: UDP-N-acetylglucosamine 1-carboxyvinyltransferase (EC 2.5.1.7). Genes: murA (DV20_05435, A0A066U6V4)
  phosphoenolpyruvate + UDP-N-acetyl-alpha-D-glucosamine = UDP-N-acetyl-3-O-(1-carboxyvinyl)-alpha-D-glucosamine + phosphate [RHEA:18681]
Member: UDP-N-acetylmuramate--L-alanine ligase (EC 6.3.2.8). Genes: murC (DV20_27595, A0A066TVS5)
  UDP-N-acetyl-alpha-D-muramate + L-alanine + ATP = UDP-N-acetyl-alpha-D-muramoyl-L-alanine + ADP + phosphate + H(+) [RHEA:23372]
Member: UDP-N-acetylmuramoyl-L-alanyl-D-glutamate--2,6-diaminopimelate ligase (EC 6.3.2.13). Genes: murE (DV20_27625, A0A066TUW1)
  UDP-N-acetyl-alpha-D-muramoyl-L-alanyl-D-glutamate + meso-2,6-diaminopimelate + ATP = UDP-N-acetyl-alpha-D-muramoyl-L-alanyl-gamma-D-glutamyl-meso-2,6-diaminopimelate + ADP + phosphate + H(+) [RHEA:23676]
Member: UDP-N-acetylmuramoyl-tripeptide--D-alanyl-D-alanine ligase (EC 6.3.2.10). Genes: murF (DV20_27620, A0A066TVS9)
  D-alanyl-D-alanine + UDP-N-acetyl-alpha-D-muramoyl-L-alanyl-gamma-D-glutamyl-meso-2,6-diaminopimelate + ATP = UDP-N-acetyl-alpha-D-muramoyl-L-alanyl-gamma-D-glutamyl-meso-2,6-diaminopimeloyl-D-alanyl-D-alanine + ADP + phosphate + H(+) [RHEA:28374]
Member: phospho-N-acetylmuramoyl-pentapeptide-transferase (EC 2.7.8.13). Genes: mraY (DV20_27615, A0A066U4C2)
  UDP-N-acetyl-alpha-D-muramoyl-L-alanyl-gamma-D-glutamyl-meso-2,6-diaminopimeloyl-D-alanyl-D-alanine + di-trans,octa-cis-undecaprenyl phosphate = di-trans,octa-cis-undecaprenyl diphospho-N-acetyl-alpha-D-muramoyl-L-alanyl-D-glutamyl-meso-2,6-diaminopimeloyl-D-alanyl-D-alanine + UMP [RHEA:28386]
Member: undecaprenyldiphospho-muramoylpentapeptide beta-N-acetylglucosaminyltransferase (EC 2.4.1.227). Genes: murG (DV20_27600, A0A066TUV6)
  di-trans,octa-cis-undecaprenyl diphospho-N-acetyl-alpha-D-muramoyl-L-alanyl-D-glutamyl-meso-2,6-diaminopimeloyl-D-alanyl-D-alanine + UDP-N-acetyl-alpha-D-glucosamine = di-trans,octa-cis-undecaprenyl diphospho-[N-acetyl-alpha-D-glucosaminyl-(1->4)]-N-acetyl-alpha-D-muramoyl-L-alanyl-D-glutamyl-meso-2,6-diaminopimeloyl-D-alanyl-D-alanine + UDP + H(+) [RHEA:31227]
Member: lipid II isoglutaminyl synthase (glutamine-hydrolyzing) (EC 6.3.5.13); glutaminase (EC 3.5.1.2). Genes: gatD (DV20_20855, A0A066U3F5)
  beta-D-GlcNAc-(1->4)-Mur2Ac(oyl-L-Ala-gamma-D-Glu-L-Lys-D-Ala-D-Ala)-di-trans,octa-cis-undecaprenyl diphosphate + L-glutamine + ATP + H2O = beta-D-GlcNAc-(1->4)-Mur2Ac(oyl-L-Ala-D-isoglutaminyl-L-Lys-D-Ala-D-Ala)-di-trans,octa-cis-undecaprenyl diphosphate + L-glutamate + ADP + phosphate + H(+) [RHEA:57928]
  L-glutamine + H2O = L-glutamate + NH4(+) [RHEA:15889]
Member: lipid II isoglutaminyl synthase (glutamine-hydrolyzing) (EC 6.3.5.13). Genes: murT (DV20_20850, A0A066TYW7)
  beta-D-GlcNAc-(1->4)-Mur2Ac(oyl-L-Ala-gamma-D-Glu-L-Lys-D-Ala-D-Ala)-di-trans,octa-cis-undecaprenyl diphosphate + L-glutamine + ATP + H2O = beta-D-GlcNAc-(1->4)-Mur2Ac(oyl-L-Ala-D-isoglutaminyl-L-Lys-D-Ala-D-Ala)-di-trans,octa-cis-undecaprenyl diphosphate + L-glutamate + ADP + phosphate + H(+) [RHEA:57928]
  beta-D-GlcNAc-(1->4)-Mur2Ac(oyl-L-Ala-gamma-D-O-P-Glu-L-Lys-D-Ala-D-Ala)-di-trans,octa-cis-undecaprenyl diphosphate + NH4(+) = beta-D-GlcNAc-(1->4)-Mur2Ac(oyl-L-Ala-D-isoglutaminyl-L-Lys-D-Ala-D-Ala)-di-trans,octa-cis-undecaprenyl diphosphate + phosphate + H(+) [RHEA:57932]
  beta-D-GlcNAc-(1->4)-Mur2Ac(oyl-L-Ala-gamma-D-Glu-L-Lys-D-Ala-D-Ala)-di-trans,octa-cis-undecaprenyl diphosphate + ATP = beta-D-GlcNAc-(1->4)-Mur2Ac(oyl-L-Ala-gamma-D-O-P-Glu-L-Lys-D-Ala-D-Ala)-di-trans,octa-cis-undecaprenyl diphosphate + ADP [RHEA:59488]
Other members. Genes: DV20_26510 (A0A066TWL0), DV20_24335 (A0A066TX69), DV20_39320 (A0A066TXE4), DV20_09805 (A0A066U452), DV20_26910 (A0A066U4Z6), DV20_17690 (A0A066U9A8), DV20_00555 (A0A066U9W9), DV20_02445 (A0A066UI76)

Pathway: peptidoglycan biosynthesis (cell wall biogenesis) in Amycolatopsis rifamycinica.
